Pentose and glucuronate interconversions in Lactobacillus jensenii 269 3
Subsystem of AGORA2 Lactobacillus jensenii 269 3, a genome-scale metabolic model of Lactobacillus jensenii 269 3, version 2.01. It holds 11 reactions and 14 genes.
Reactions are grouped by the subsystem they have in other AGORA2 strains.

1. D-Arabinonate hydro-lyase
   D-Arabinonate ⇌ 2-Dehydro-3-deoxy-D-xylonate + H2O  (cytoplasm)
   Genes: BUE77_RS01415 [WP_006585280.1]

2. L-arabinitol:NADP oxidoreductase, EC 1.1.1.21
   L-arabinitol + NADP+ ⇌ L-arabinose + H+ + NADPH  (cytoplasm)
   Genes: LACJE0001_RS07180

3. L-arabinose isomerase, EC 5.3.1.4
   L-arabinose ⇌ L-Ribulose  (cytoplasm)
   Genes: LACJE0001_RS05830 or manA [WP_006584475.1]

4. 2-dehydro-3-deoxygluconokinase, EC 2.7.1.178, 2.7.1.45
   2-Dehydro-3-deoxy-D-gluconate + ATP → 2-Dehydro-3-deoxy-D-gluconate 6-phosphate + ADP + H+  (cytoplasm)
   Genes: LACJE0001_RS05415

5. GDP-L-galactose phosphorylase
   phosphate + GDP-L-galactose ⇌ D-galactopyranose 1-phosphate + GDP + H+  (cytoplasm)
   Genes: BUE77_RS04555 [WP_006584769.1]

6. D-Galactono-1,4-lactone hydroxyacylhydrolase
   gamma-D-Galactonolactone + H2O ⇌ D-Galactonate + H+  (cytoplasm)
   Genes: pth [WP_006585232.1]

7. ATP:D-galacturonate 1-phosphotransferase
   ATP + D-Galacturonate ⇌ ADP + D-Galacturonate 1-phosphate  (cytoplasm)
   Genes: WP_006585063.1

8. L-ribulose-5-phosphate 3-epimerase
   L-Ribulose 5-phosphate ⇌ L-Xylulose 5-phosphate  (cytoplasm)
   Genes: 596325.3.434_38.peg

9. Rhamnulose-1-phosphate aldolase (xylulose-1-phosphate), EC 4.1.2.19
   L-Xylulose 1-phosphate → Dihydroxyacetone phosphate + glycolaldehyde  (cytoplasm)
   Genes: LACJE0001_RS03010

10. UDP galactose:undecaprenyl-phosphate galactose phosphotransferase
   Undecaprenyl phosphate + UDP-D-galactose(2-) ⇌ alpha-D-Galactosyl-diphosphoundecaprenol + UMP  (cytoplasm)
   Genes: LACJE0001_RS06915 or LACJE0001_RS06920

11. xylose isomerase, EC 5.3.1.5
   aldehydo-D-xylose ⇌ D-xylulose  (cytoplasm)
   Genes: LACJE0001_RS07985 or BUE77_RS06130 [WP_006584486.1]

Genes: BUE77_RS01415, LACJE0001_RS07180, LACJE0001_RS05830, manA, LACJE0001_RS05415, BUE77_RS04555, pth, WP_006585063.1, 596325.3.434_38.peg, LACJE0001_RS03010, LACJE0001_RS06915, LACJE0001_RS06920, LACJE0001_RS07985, BUE77_RS06130